Organism: Homo sapiens
Evidence: text mining, prediction, high-throughput screens or automatic expansion of pathway diagrams; not curated as such by hand

Text-mined or predicted regulation:
Transcription factors without a cited paper, each regulates transcription of [this gene product]: BMAL1, CLOCK, DUX4, GATA1, MAFB, NFE2, TERF2, ZNF584 [ReMap, DoRothEA confidence D]; CEBPA, CTCF, E2F1, EGR1, ESR1, ETS1, FOS, GATA3, HNF4A, PRDM14, RUNX1, SPI1, STAT1, TFAP2C, TP53 [PAZAR, DoRothEA confidence D]; FOXA1 [ARACNe-GTEx, HOCOMOCO, JASPAR, PAZAR, DoRothEA confidence B]; MITF [PAZAR, ReMap, DoRothEA confidence B]

Target: ICA1
Identifier: Q05084
Protein name: Islet cell autoantigen 1